Glyoxylate and dicarboxylate metabolism in Pediococcus acidilactici ERR2221292
Subsystem of AGORA2 Pediococcus acidilactici ERR2221292, a genome-scale metabolic model of Pediococcus acidilactici ERR2221292, version 2.01. It holds 3 reactions and 2 genes.
Reactions are grouped by the subsystem they have in other AGORA2 strains.

reaction | equation | compartment | EC | gene rule | PMID
PGLYCP: Phosphoglycolate Phosphatase | 2-phosphonatoglycolate(3-) + H2O -> glycolate + phosphate | cytoplasm | 3.1.3.18 | ERR2221292.contigs.RAST.CDS.1009 | -
TRSAR: tartronate semialdehyde reductase irreversible | 2-Hydroxy-3-oxopropanoate + H+ + NADH -> D-glycerate + NAD+ | cytoplasm | - | ERR2221292.contigs.RAST.CDS.787 | -
TRSARry: tartronate semialdehyde reductase, NADP | 2-Hydroxy-3-oxopropanoate + H+ + NADPH <-> D-glycerate + NADP+ | cytoplasm | 1.1.1.60 | ERR2221292.contigs.RAST.CDS.787 | -